EMBL GEMs Nitrosomonas ureae Nm10: Threonine and Lysine Metabolism
Organism: Nitrosomonas ureae Nm10
12 reactions and 13 genes.
The model file names no subsystems; reactions are grouped by the subsystem or pathway that their identifiers have in BiGG, VMH, KEGG or MetaCyc, so a group may be only a fragment of its pathway.

reaction | equation | compartment | EC | gene rule | PMID
ASAD: Aspartate-semialdehyde dehydrogenase | L-Aspartate 4-semialdehyde + NADP+ + Phosphate <-> 4-Phospho-L-aspartate + H+ + NADPH | cytosol | 1.2.1.11 | WP_062557749.1 | -
ASPK: Aspartate kinase | L-Aspartate + ATP <-> 4-Phospho-L-aspartate + ADP | cytosol | 2.7.2.4 | WP_062559607.1 | -
ATHRDHr: L-allo-threonine dehydrogenase | L-Allo-threonine + NADP+ <-> L-2-Amino-3-oxobutanoate + H+ + NADPH | cytosol | 1.1.1.381 | - | -
DHDPS: Dihydrodipicolinate synthase | L-Aspartate 4-semialdehyde + Pyruvate -> 2,3-Dihydrodipicolinate + H+ + 2 H2O | cytosol | - | WP_062560004.1 | -
DHDPRy: Dihydrodipicolinate reductase (NADPH) | 2,3-Dihydrodipicolinate + H+ + NADPH -> NADP+ + 2,3,4,5-Tetrahydrodipicolinate | cytosol | 1.3.1.26 | WP_062558559.1 | -
THDPS: Tetrahydrodipicolinate succinylase | H2O + Succinyl-CoA + 2,3,4,5-Tetrahydrodipicolinate -> CoA + N-Succinyl-2-L-amino-6-oxoheptanedioate | cytosol | 2.3.1.117 | WP_062559595.1 | -
SDPTA: Succinyldiaminopimelate transaminase | 2-Oxoglutarate + N-Succinyl-LL-2,6-diaminoheptanedioate <-> L-Glutamate + N-Succinyl-2-L-amino-6-oxoheptanedioate | cytosol | 2.6.1.17 | WP_062559596.1 | -
HSK: Homoserine kinase | ATP + L-Homoserine -> ADP + H+ + O-Phospho-L-homoserine | cytosol | 2.7.1.39 | WP_062558895.1 | -
THRS: Threonine synthase | H2O + O-Phospho-L-homoserine -> Phosphate + L-Threonine | cytosol | 4.2.3.1 | WP_062559291.1 | -
SDPDS: Succinyl-diaminopimelate desuccinylase | H2O + N-Succinyl-LL-2,6-diaminoheptanedioate -> LL-2,6-Diaminoheptanedioate + Succinate | cytosol | 3.5.1.18 | WP_062559056.1 | -
DAPE: Diaminopimelate epimerase | LL-2,6-Diaminoheptanedioate <-> Meso-2,6-Diaminoheptanedioate | cytosol | 5.1.1.7 | WP_062559051.1 or WP_082633052.1 | -
DAPDC: Diaminopimelate decarboxylase | Meso-2,6-Diaminoheptanedioate + H+ -> CO2 + L-Lysine | cytosol | 4.1.1.20 | WP_062557549.1 or WP_062560054.1 | -